Sec pathway in Halorhodospira halophila SL1

Genome GCF_000015585.1 (Gammaproteobacteria); 8 of 9 orthologous groups present.

- SecA, Preprotein translocase subunit SecA (COG0653): HHAL_RS10240 (WP_011814813.1, 933 aa)
- SecB, Preprotein translocase subunit SecB (COG1952): HHAL_RS06175 (WP_011814011.1, 173 aa)
- SecE, Preprotein translocase subunit SecE (COG0690): HHAL_RS04410 (WP_041595397.1, 125 aa)
- SecG, Protein translocase subunit SecG (COG1314): HHAL_RS08905 (WP_011814552.1, 138 aa)
- SecY, Preprotein translocase subunit SecY (COG0201): HHAL_RS04245 (WP_011813637.1, 434 aa)
- Srp, Signal recognition particle GTPase Srp/Ffh (COG0541): HHAL_RS02265 (WP_011813255.1, 468 aa)
- FtsY, Signal recognition particle GTPase FtsY (COG0552): HHAL_RS11640 (WP_011815090.1, 315 aa)
- YidC, Membrane protein insertase Oxa1/YidC/SpoIIIJ (COG0706): HHAL_RS06260 (WP_011814028.1, 550 aa)
Not found in this genome: Oxa1 (COG1422)
